# Protein biosynthesis > organelle machinery > plastidial ribosome > plastidial ribosome-associated proteins

Organism: Tarenaya hassleriana
Source: MapMan bin assignment (PLAZA 5.0)

Protein biosynthesis > organelle machinery > plastidial ribosome > plastidial ribosome-associated proteins > hibernation-promoting factor (PSRP1) (1):
THA.LOC104798985

Protein biosynthesis > organelle machinery > plastidial ribosome > plastidial ribosome-associated proteins > ribosome biogenesis factor (PAC) (1):
- THA.LOC104823056

Protein biosynthesis > organelle machinery > plastidial ribosome > plastidial ribosome-associated proteins > ribosome biogenesis factor (CRASS) (2):
THA.LOC104821069, THA.LOC104822380

Protein biosynthesis > organelle machinery > plastidial ribosome > plastidial ribosome-associated proteins > ribosome biogenesis factor (RsgA) (1):
THA.LOC104807593

Protein biosynthesis > organelle machinery > plastidial ribosome > plastidial ribosome-associated proteins > ribosome biogenesis factor (CGL20) (2):
THA.LOC104804586 THA.LOC104808760

Protein biosynthesis > organelle machinery > plastidial ribosome > plastidial ribosome-associated proteins > ribosome biogenesis factor (RBF1) (1):
THA.LOC104807288

Protein biosynthesis > organelle machinery > plastidial ribosome > plastidial ribosome-associated proteins > ribosome biogenesis GTPase (RgbA) (1):
- THA.LOC104815942

Identifier: 17.7.2.3
Parent bin: Protein biosynthesis > organelle machinery > plastidial ribosome
Child terms with annotated genes: Protein biosynthesis > organelle machinery > plastidial ribosome > plastidial ribosome-associated proteins > hibernation-promoting factor (PSRP1) (1); Protein biosynthesis > organelle machinery > plastidial ribosome > plastidial ribosome-associated proteins > ribosome biogenesis factor (PAC) (1); Protein biosynthesis > organelle machinery > plastidial ribosome > plastidial ribosome-associated proteins > ribosome biogenesis factor (CRASS) (2); Protein biosynthesis > organelle machinery > plastidial ribosome > plastidial ribosome-associated proteins > ribosome biogenesis factor (RsgA) (1); Protein biosynthesis > organelle machinery > plastidial ribosome > plastidial ribosome-associated proteins > ribosome biogenesis factor (CGL20) (2); Protein biosynthesis > organelle machinery > plastidial ribosome > plastidial ribosome-associated proteins > ribosome biogenesis factor (RBF1) (1); Protein biosynthesis > organelle machinery > plastidial ribosome > plastidial ribosome-associated proteins > ribosome biogenesis GTPase (RgbA) (1)
